Organism: Thauera linaloolentis 47Lol = DSM 12138. Proteins placed by automatic annotation (unreviewed entries).

Sub-pathway: dUMP from dCTP (dUTP route)
Step 1 of 2: dCTP deaminase (EC 3.5.4.13). Genes: dcd (C666_04675, N6YDU6)
  dCTP + H2O + H(+) = dUTP + NH4(+) [RHEA:22680]
Step 2 of 2: dUTP diphosphatase (EC 3.6.1.23). Genes: dut (C666_06100, N6ZBA9)
  dUTP + H2O = dUMP + diphosphate + H(+) [RHEA:10248]

Pathway: dUMP biosynthesis (pyrimidine metabolism) in Thauera linaloolentis 47Lol = DSM 12138.
